RNA processing > pre-mRNA splicing > U2-type-intron-specific major spliceosome > U2 small nuclear ribonucleoprotein particle (snRNP) > splicing factor 3A complex > component SF3A1
Petunia axillaris, MapMan bin assignment (PLAZA 5.0)

Identifier: 16.2.1.2.3.1
Parent bin: RNA processing > pre-mRNA splicing > U2-type-intron-specific major spliceosome > U2 small nuclear ribonucleoprotein particle (snRNP) > splicing factor 3A complex

Genes assigned to this bin (2):
- Peaxi162Scf00036g01621
- Peaxi162Scf00420g00339
